A KEGG organism pathway
Organism: Corticium candelabrum (Eukaryotes > Animals > other Metazoa > Poriferans)
Projected from a reference pathway through KEGG orthologs, so not all of it need apply to this organism.
Only part of this genome's gene assignments is listed here.

Reaction sequence 1
1. Pyruvate + Thiamin diphosphate => 2-(alpha-Hydroxyethyl)thiamine diphosphate. Pyruvate + Thiamin diphosphate <=> 2-(alpha-Hydroxyethyl)thiamine diphosphate + CO2 (R00014, EC 1.2.4.1). Catalysed by pyruvate dehydrogenase E1 component subunit alpha: 134186290; pyruvate dehydrogenase E1 component subunit beta: 134197083.
2. 2-(alpha-Hydroxyethyl)thiamine diphosphate + Enzyme N6-(lipoyl)lysine <=> [Dihydrolipoyllysine-residue acetyltransferase] S-acetyldihydrolipoyllysine + Thiamin diphosphate (R03270, EC 1.2.4.1). Catalysed by pyruvate dehydrogenase E1 component subunit alpha: 134186290; pyruvate dehydrogenase E1 component subunit beta: 134197083.
3. [Dihydrolipoyllysine-residue acetyltransferase] S-acetyldihydrolipoyllysine => Acetyl-CoA + Enzyme N6-(dihydrolipoyl)lysine. Acetyl-CoA + Enzyme N6-(dihydrolipoyl)lysine <=> CoA + [Dihydrolipoyllysine-residue acetyltransferase] S-acetyldihydrolipoyllysine (R02569, EC 2.3.1.12). Catalysed by pyruvate dehydrogenase E2 component (dihydrolipoyllysine-residue acetyltransferase): 134195295.
Alternative to steps 1-3: Pyruvate => Acetyl-CoA. Pyruvate + CoA + NAD+ <=> Acetyl-CoA + CO2 + NADH + H+ (R00209, EC 1.2.1.104). Catalysed by pyruvate dehydrogenase E1 component subunit alpha: 134186290; pyruvate dehydrogenase E1 component subunit beta: 134197083; dihydrolipoyl dehydrogenase: 134195389; pyruvate dehydrogenase E2 component (dihydrolipoyllysine-residue acetyltransferase): 134195295.
4. Enzyme N6-(dihydrolipoyl)lysine <=> Enzyme N6-(lipoyl)lysine. Enzyme N6-(dihydrolipoyl)lysine + NAD+ <=> Enzyme N6-(lipoyl)lysine + NADH + H+ (R07618, EC 1.8.1.4). Catalysed by dihydrolipoyl dehydrogenase: 134195389.

Reaction sequence 2
1. Octanoyl-[acp] => [Glycine cleavage system H]-N6-octanoyl-L-lysine. Octanoyl-[acp] + Glycine cleavage system H <=> [Glycine cleavage system H]-N6-octanoyl-L-lysine + Acyl-carrier protein (R12428, EC 2.3.1.181). Catalysed by lipoyl(octanoyl) transferase 2: 134191784.
2. [Glycine cleavage system H]-N6-octanoyl-L-lysine => Dihydrolipoylprotein. [Glycine cleavage system H]-N6-octanoyl-L-lysine + [Fe-S] cluster scaffold protein carrying a [4Fe-4S]2+ cluster + 2 S-Adenosyl-L-methionine + 2 Reduced [2Fe-2S] ferredoxin + 8 H+ <=> Dihydrolipoylprotein + [Fe-S] cluster scaffold protein + 2 Hydrogen sulfide + 4 Fe2+ + 2 L-Methionine + 2 5'-Deoxyadenosine + 2 Oxidized [2Fe-2S] ferredoxin (R12424, EC 2.8.1.8). Catalysed by lipoyl synthase: 134189504.

Reaction sequence 3 (genes listed for only part of it)
1. Glycine + Lipoylprotein => [Protein]-S8-aminomethyldihydrolipoyllysine + CO2. Reaction R03425.
2. [Protein]-S8-aminomethyldihydrolipoyllysine + Tetrahydrofolate <=> Dihydrolipoylprotein + 5,10-Methylenetetrahydrofolate + Ammonia (R04125, EC 2.1.2.10). Catalysed by glycine cleavage system T protein (aminomethyltransferase): 134197735.
3. Dihydrolipoylprotein <=> Lipoylprotein. Dihydrolipoylprotein + NAD+ <=> Lipoylprotein + NADH + H+ (R03815, EC 1.8.1.4). Catalysed by dihydrolipoyl dehydrogenase: 134195389.
4. From the substrate of step 2: Glycine + Tetrahydrofolate => Ammonia + 5,10-Methylenetetrahydrofolate. Glycine + Tetrahydrofolate + NAD+ <=> 5,10-Methylenetetrahydrofolate + Ammonia + CO2 + NADH + H+ (R01221, EC 1.4.1.27). Catalysed by dihydrolipoyl dehydrogenase: 134195389; glycine cleavage system T protein (aminomethyltransferase): 134197735; glycine cleavage system H protein: 134178295.

Further reactions
[Lipoyl-carrier protein E2]-N6-octanoyl-L-lysine => Enzyme N6-(dihydrolipoyl)lysine. [Lipoyl-carrier protein E2]-N6-octanoyl-L-lysine + [Fe-S] cluster scaffold protein carrying a [4Fe-4S]2+ cluster + 2 S-Adenosyl-L-methionine + 2 Reduced [2Fe-2S] ferredoxin + 8 H+ <=> Enzyme N6-(dihydrolipoyl)lysine + [Fe-S] cluster scaffold protein + 2 Hydrogen sulfide + 4 Fe2+ + 2 L-Methionine + 2 5'-Deoxyadenosine + 2 Oxidized [2Fe-2S] ferredoxin (R12423, EC 2.8.1.8). Catalysed by lipoyl synthase: 134189504.
Links Enzyme N6-(dihydrolipoyl)lysine + 2-Methylpropanoyl-CoA and [Dihydrolipoyllysine-residue (2-methylpropanoyl)transferase] S-(2-methylpropanoyl)dihydrolipoyllysine. 2-Methylpropanoyl-CoA + Enzyme N6-(dihydrolipoyl)lysine <=> CoA + [Dihydrolipoyllysine-residue (2-methylpropanoyl)transferase] S-(2-methylpropanoyl)dihydrolipoyllysine (R02662, EC 2.3.1.168). Catalysed by 2-oxoisovalerate dehydrogenase E2 component (dihydrolipoyl transacylase): 134186003.
Links Enzyme N6-(dihydrolipoyl)lysine + (S)-2-Methylbutanoyl-CoA and [Dihydrolipoyllysine-residue (2-methylpropanoyl)transferase] S-(2-methylbutanoyl)dihydrolipoyllysine. (S)-2-Methylbutanoyl-CoA + Enzyme N6-(dihydrolipoyl)lysine <=> CoA + [Dihydrolipoyllysine-residue (2-methylpropanoyl)transferase] S-(2-methylbutanoyl)dihydrolipoyllysine (R03174, EC 2.3.1.168). Catalysed by 2-oxoisovalerate dehydrogenase E2 component (dihydrolipoyl transacylase): 134186003.
Links Enzyme N6-(dihydrolipoyl)lysine + 3-Methylbutanoyl-CoA and [Dihydrolipoyllysine-residue (2-methylpropanoyl)transferase] S-(3-methylbutanoyl)dihydrolipoyllysine. 3-Methylbutanoyl-CoA + Enzyme N6-(dihydrolipoyl)lysine <=> CoA + [Dihydrolipoyllysine-residue (2-methylpropanoyl)transferase] S-(3-methylbutanoyl)dihydrolipoyllysine (R04097, EC 2.3.1.168). Catalysed by 2-oxoisovalerate dehydrogenase E2 component (dihydrolipoyl transacylase): 134186003.
2-Oxoglutarate + Thiamin diphosphate => 3-Carboxy-1-hydroxypropyl-ThPP. 2-Oxoglutarate + Thiamin diphosphate <=> 3-Carboxy-1-hydroxypropyl-ThPP + CO2 (R00621, EC 1.2.4.2). Catalysed by 2-oxoglutarate dehydrogenase E1 component: 134184837.
3-Carboxy-1-hydroxypropyl-ThPP + Enzyme N6-(lipoyl)lysine <=> [Dihydrolipoyllysine-residue succinyltransferase] S-succinyldihydrolipoyllysine + Thiamin diphosphate (R03316, EC 1.2.4.2). Catalysed by 2-oxoglutarate dehydrogenase E1 component: 134184837.
Links Thiamin diphosphate + 3-Methyl-2-oxobutanoic acid and 2-Methyl-1-hydroxypropyl-ThPP. 3-Methyl-2-oxobutanoic acid + Thiamin diphosphate <=> 2-Methyl-1-hydroxypropyl-ThPP + CO2 (R07599, EC 1.2.4.4). Catalysed by 2-oxoisovalerate dehydrogenase E1 component subunit alpha: 134180098; 2-oxoisovalerate dehydrogenase E1 component subunit beta: 134187020.
Links 2-Methyl-1-hydroxypropyl-ThPP + Enzyme N6-(lipoyl)lysine and Thiamin diphosphate + [Dihydrolipoyllysine-residue (2-methylpropanoyl)transferase] S-(2-methylpropanoyl)dihydrolipoyllysine. 2-Methyl-1-hydroxypropyl-ThPP + Enzyme N6-(lipoyl)lysine <=> [Dihydrolipoyllysine-residue (2-methylpropanoyl)transferase] S-(2-methylpropanoyl)dihydrolipoyllysine + Thiamin diphosphate (R07600, EC 1.2.4.4). Catalysed by 2-oxoisovalerate dehydrogenase E1 component subunit alpha: 134180098; 2-oxoisovalerate dehydrogenase E1 component subunit beta: 134187020.
Links Thiamin diphosphate + 4-Methyl-2-oxopentanoate and 3-Methyl-1-hydroxybutyl-ThPP. 4-Methyl-2-oxopentanoate + Thiamin diphosphate <=> 3-Methyl-1-hydroxybutyl-ThPP + CO2 (R07601, EC 1.2.4.4). Catalysed by 2-oxoisovalerate dehydrogenase E1 component subunit alpha: 134180098; 2-oxoisovalerate dehydrogenase E1 component subunit beta: 134187020.
Links 3-Methyl-1-hydroxybutyl-ThPP + Enzyme N6-(lipoyl)lysine and Thiamin diphosphate + [Dihydrolipoyllysine-residue (2-methylpropanoyl)transferase] S-(3-methylbutanoyl)dihydrolipoyllysine. 3-Methyl-1-hydroxybutyl-ThPP + Enzyme N6-(lipoyl)lysine <=> [Dihydrolipoyllysine-residue (2-methylpropanoyl)transferase] S-(3-methylbutanoyl)dihydrolipoyllysine + Thiamin diphosphate (R07602, EC 1.2.4.4). Catalysed by 2-oxoisovalerate dehydrogenase E1 component subunit alpha: 134180098; 2-oxoisovalerate dehydrogenase E1 component subunit beta: 134187020.
Links Thiamin diphosphate + (S)-3-Methyl-2-oxopentanoic acid and 2-Methyl-1-hydroxybutyl-ThPP. (S)-3-Methyl-2-oxopentanoic acid + Thiamin diphosphate <=> 2-Methyl-1-hydroxybutyl-ThPP + CO2 (R07603, EC 1.2.4.4). Catalysed by 2-oxoisovalerate dehydrogenase E1 component subunit alpha: 134180098; 2-oxoisovalerate dehydrogenase E1 component subunit beta: 134187020.
Links 2-Methyl-1-hydroxybutyl-ThPP + Enzyme N6-(lipoyl)lysine and Thiamin diphosphate + [Dihydrolipoyllysine-residue (2-methylpropanoyl)transferase] S-(2-methylbutanoyl)dihydrolipoyllysine. 2-Methyl-1-hydroxybutyl-ThPP + Enzyme N6-(lipoyl)lysine <=> [Dihydrolipoyllysine-residue (2-methylpropanoyl)transferase] S-(2-methylbutanoyl)dihydrolipoyllysine + Thiamin diphosphate (R07604, EC 1.2.4.4). Catalysed by 2-oxoisovalerate dehydrogenase E1 component subunit alpha: 134180098; 2-oxoisovalerate dehydrogenase E1 component subunit beta: 134187020.
Thiamin diphosphate + 2-Oxoadipate => 4-Carboxy-1-hydroxybutyryl-ThPP. 2-Oxoadipate + Thiamin diphosphate <=> 4-Carboxy-1-hydroxybutyryl-ThPP + CO2 (R13166, EC 1.2.4.-). Catalysed by 2-oxoadipate dehydrogenase E1 component: 134179292.
4-Carboxy-1-hydroxybutyryl-ThPP + Enzyme N6-(lipoyl)lysine <=> [Dihydrolipoyllysine-residue succinyltransferase] S-glutaryldihydrolipoyllysine + Thiamin diphosphate (R13167, EC 1.2.4.-). Catalysed by 2-oxoadipate dehydrogenase E1 component: 134179292.
[Dihydrolipoyllysine-residue succinyltransferase] S-glutaryldihydrolipoyllysine => Enzyme N6-(dihydrolipoyl)lysine + Glutaryl-CoA. Glutaryl-CoA + Enzyme N6-(dihydrolipoyl)lysine <=> CoA + [Dihydrolipoyllysine-residue succinyltransferase] S-glutaryldihydrolipoyllysine (R02571, EC 2.3.1.61). Catalysed by 2-oxoglutarate dehydrogenase E2 component (dihydrolipoamide succinyltransferase): 134179367.
[Dihydrolipoyllysine-residue succinyltransferase] S-succinyldihydrolipoyllysine => Succinyl-CoA + Enzyme N6-(dihydrolipoyl)lysine. Succinyl-CoA + Enzyme N6-(dihydrolipoyl)lysine <=> CoA + [Dihydrolipoyllysine-residue succinyltransferase] S-succinyldihydrolipoyllysine (R02570, EC 2.3.1.61). Catalysed by 2-oxoglutarate dehydrogenase E2 component (dihydrolipoamide succinyltransferase): 134179367.

The pathway described above: Lipoic acid metabolism - Corticium candelabrum
KEGG pathway cclm00785
Class: Metabolism > Metabolism of cofactors and vitamins

Modules complete in this genome
Pyruvate oxidation, pyruvate => acetyl-CoA (M00307)
Lipoic acid biosynthesis, eukaryotes, octanoyl-ACP => dihydrolipoyl-H (M00882)
Lipoic acid biosynthesis, animals and bacteria, octanoyl-ACP => dihydrolipoyl-H => dihydrolipoyl-E2 (M00883)
